4-hydroxyphenylacetate degradation in Herbaspirillum seropedicae SmR1

Class: Aromatic compound metabolism. Proteins placed by automatic annotation (unreviewed entries).

Other members. Genes: Hsero_1338 (D8IP34)
